CMP-3-deoxy-D-manno-octulosonate biosynthesis in Pedobacter duraquae

Class: Nucleotide-sugar biosynthesis. Proteins placed by automatic annotation (unreviewed entries).

Sub-pathway: CMP-3-deoxy-D-manno-octulosonate from 3-deoxy-D-manno-octulosonate and CTP
Step 1 of 1: 3-deoxy-manno-octulosonate cytidylyltransferase (EC 2.7.7.38). Genes: kdsB (CLV32_3673, A0A4R6IHS0)
  3-deoxy-alpha-D-manno-oct-2-ulosonate + CTP = CMP-3-deoxy-beta-D-manno-octulosonate + diphosphate [RHEA:23448]
